L-tryptophan degradation via kynurenine pathway in Yimella lutea

Class: Amino-acid degradation. Proteins placed by automatic annotation (unreviewed entries).

Sub-pathway: L-kynurenine from L-tryptophan
Step 1 of 2: tryptophan 2,3-dioxygenase (EC 1.13.11.11). Genes: kynA (FB459_3048, A0A542EJI1)
  L-tryptophan + O2 = N-formyl-L-kynurenine [RHEA:24536]
